Mycolic acid biosynthesis in Segniliparus rotundus DSM 44985

Class: Lipid metabolism. Proteins placed by automatic annotation (unreviewed entries).

Member: enoyl-[acyl-carrier-protein] reductase (NADH) (EC 1.3.1.9). Genes: Srot_2521 (D6ZBK6)
  a 2,3-saturated acyl-[ACP] + NAD(+) = a (2E)-enoyl-[ACP] + NADH + H(+) [RHEA:10240]
  a 2,3-saturated acyl-CoA + NAD(+) = a (2E)-enoyl-CoA + NADH + H(+) [RHEA:18177]
Other members. Genes: Srot_0300 (D6ZB28), Srot_2738 (D6ZCY5)
